A KEGG organism pathway
Organism: Anaerocellum danielii (Prokaryotes > Bacteria > other Bacillota > Anaerocellum)
Derived from the reference map by orthology, which does not show that the pathway is active here.

Reactions
Phenylacetic acid => Phenylacetyl-CoA. ATP + Phenylacetic acid + CoA <=> AMP + Diphosphate + Phenylacetyl-CoA (R02539, EC 6.2.1.30). Catalysed by phenylacetate-CoA ligase: SOJ16_000975, SOJ16_001471, SOJ16_001474.
Phenylpyruvate <=> L-Phenylalanine. L-Phenylalanine + 2-Oxoglutarate <=> Phenylpyruvate + L-Glutamate (R00694, EC 2.6.1.1, 2.6.1.9). Catalysed by aspartate aminotransferase: SOJ16_001076; histidinol-phosphate aminotransferase: hisC (SOJ16_000841), hisC (SOJ16_001438).
L-Phenylalanine => N-Acetyl-L-phenylalanine. Acetyl-CoA + L-Phenylalanine <=> CoA + N-Acetyl-L-phenylalanine (R00693, EC 2.3.1.53). Catalysed by L-phenylalanine/L-methionine N-acetyltransferase: SOJ16_002115.

The pathway described above: Phenylalanine metabolism - Anaerocellum danielii
KEGG pathway cdan00360
Class: Metabolism > Amino acid metabolism
